Lipoprotein biosynthesis (diacylglyceryl transfer) in Klebsiella pneumoniae IS43

Class: Protein modification. Proteins placed by automatic annotation (unreviewed entries).

Member: phosphatidylglycerol--prolipoprotein diacylglyceryl transferase (EC 2.5.1.145). Genes: lgt (W1DU90)
  L-cysteinyl-[prolipoprotein] + a 1,2-diacyl-sn-glycero-3-phospho-(1'-sn-glycerol) = an S-1,2-diacyl-sn-glyceryl-L-cysteinyl-[prolipoprotein] + sn-glycerol 1-phosphate + H(+) [RHEA:56712]
